7-cyano-7-deazaguanine biosynthesis in Gulbenkiania mobilis

Class: Purine metabolism. Proteins placed by automatic annotation (unreviewed entries).

Member: 6-carboxytetrahydropterin synthase (EC 4.1.2.50). Genes: Ga0061063_0332 (A0A0K6GRZ6)
  7,8-dihydroneopterin 3'-triphosphate + H2O = 6-carboxy-5,6,7,8-tetrahydropterin + triphosphate + acetaldehyde + 2 H(+) [RHEA:27966]
Member: 7-carboxy-7-deazaguanine synthase (EC 4.3.99.3). Genes: queE (Ga0061063_0333, A0A0K6GSI5)
  6-carboxy-5,6,7,8-tetrahydropterin + H(+) = 7-carboxy-7-carbaguanine + NH4(+) [RHEA:27974]
Member: 7-cyano-7-deazaguanine synthase (EC 6.3.4.20). Genes: queC (Ga0061063_0331, A0A0K6GRV6)
  7-carboxy-7-carbaguanine + NH4(+) + 2 ATP = 7-cyano-7-carbaguanine + 2 AMP + 2 diphosphate + 2 H(+) [RHEA:27982]
